Carbohydrate-active enzymes of one genome, by CAZy family (locus or protein name [GenBank protein]).
Glycoside Hydrolases (GH) in 37 proteins; GlycosylTransferases (GT) in 31 proteins; Polysaccharide Lyases (PL) in 1 proteins; Carbohydrate Esterases (CE) in 4 proteins; Auxiliary Activitys (AA) in 2 proteins; Carbohydrate-Binding Modules (CBM) in 17 proteins

GH1 (1): VCSRO102_1276 (BglA) [BCI76095.1]
GH2 (1): VCSRO102_0570 (LacZ) [BCI75412.1]
GH3 (2): VCSRO102_3507 (BglB) [BCI78244.1]; VCSRO102_2052 (NagZ) [BCI76855.1]
GH4 (1): VCSRO102_1501 (LicH) [BCI76320.1]
GH9 (1): VCSRO102_2129 [BCI76930.1]
GH13 (3): VCSRO102_3390 (MalS) [BCI78127.1]; VCSRO102_1850 (TreA) [BCI76660.1]; VCSRO102_2831 (TaM) [BCI77572.1]
GH16 (1): VCSRO102_3510 (GlcA) [BCI78247.1]
GH17 (1): VCSRO102_3511 [BCI78248.1]
GH18+CBM5 (2): VCSRO102_1690 [BCI76505.1]; VCSRO102_2627 (ChiA) [BCI77368.1]
GH19+CBM5 (1): VCSRO102_1976 [BCI76785.1]
GH20 (2): VCSRO102_0679 (ChB) [BCI75520.1]; VCSRO102_2131 [BCI76932.1]
GH23 (3): VCSRO102_2271 (MltC) [BCI77063.1]; VCSRO102_2045 (SlT) [BCI76848.1]; VCSRO102_1889 (MltF) [BCI76699.1]
GH23+CBM50+CBM50+CBM50 (1): VCSRO102_0661 (MltD) [BCI75503.1]
GH32 (1): VCSRO102_3210 (ScrB) [BCI77950.1]
GH36 (1): VCSRO102_1133 (GalA) [BCI75954.1]
GH73 (1): VCSRO102_0704 (FlgJ) [BCI75545.1]
GH77 (1): VCSRO102_2614 (MalQ) [BCI77355.1]
GH94 (1): VCSRO102_2132 (ChbP) [BCI76933.1]
GH102 (1): VCSRO102_0589 (MltA) [BCI75431.1]
GH103 (1): VCSRO102_0943 (MltB) [BCI75766.1]
GH149 (1): VCSRO102_3513 [BCI78250.1]
GH186 (1): VCSRO102_1497 (MdoG) [BCI76316.1]
GHnc (4): VCSRO102_2833 [BCI77574.1]; VCSRO102_1384 [BCI76203.1]; VCSRO102_0884 (MltG) [BCI75707.1]; VCSRO102_1811 (RlpA) [BCI76625.1]
GT1 (1): VCSRO102_0430 [BCI75272.1]
GT2 (2): VCSRO102_2514 (SunS) [BCI77272.1]; VCSRO102_1498 (OpgH) [BCI76317.1]
GT4 (8): VCSRO102_1837 (Msha_1) [BCI76651.1]; VCSRO102_2489 (CotsA) [BCI77247.1]; VCSRO102_2488 (KanE) [BCI77246.1]; VCSRO102_1840 (PimB) [BCI76654.1]; VCSRO102_1838 (Msha_2) [BCI76652.1]; VCSRO102_1832 (BshA) [BCI76646.1]; ORF [BCN16649.1]; ORF [BCN16648.1]
GT4+CE4 (1): VCSRO102_2499 (XynD) [BCI77257.1]
GT4+GT4+GT4 (2): VCSRO102_2492 (Msha_3) [BCI77250.1]; ORF [BCN16645.1]
GT5 (1): VCSRO102_1096 (GlgA) [BCI75917.1]
GT9 (3): VCSRO102_2503 (Rfaf_1) [BCI77261.1]; VCSRO102_2513 (RfaQ) [BCI77271.1]; VCSRO102_2515 (Rfaf_2) [BCI77273.1]
GT19 (1): VCSRO102_0652 (LpxB) [BCI75494.1]
GT25 (1): VCSRO102_2502 (Lex1) [BCI77260.1]
GT26 (1): VCSRO102_1830 (TagA) [BCI76644.1]
GT28 (1): VCSRO102_0512 (MurG) [BCI75354.1]
GT30 (1): VCSRO102_2505 (WaaA) [BCI77263.1]
GT32 (1): VCSRO102_2504 [BCI77262.1]
GT35 (2): VCSRO102_2613 (Malp_2) (fragment) [BCI77354.1]; VCSRO102_2612 (Malp_1) (fragment) [BCI77353.1]
GT51 (2): VCSRO102_0283 (MrcA) [BCI75132.1]; VCSRO102_2142 (MrcB) [BCI76943.1]
GT119 (2): VCSRO102_0511 (FtsW) [BCI75353.1]; VCSRO102_1810 (MrdB) [BCI76624.1]
GT121 (1): VCSRO102_2501 [BCI77259.1]
PLnc (1): VCSRO102_1828 (CgiA) [BCI76642.1]
CE4+CBM12+CBM12 (1): VCSRO102_1505 (DeaA) [BCI76324.1]
CE9 (1): VCSRO102_1769 (NagA) [BCI76583.1]
CE11 (1): VCSRO102_0517 (LpxC) [BCI75359.1]
AA10+CBM5 (1): VCSRO102_2731 (CbpD) [BCI77472.1]
AA10+CBM73 (1): VCSRO102_3348 (GbpA) [BCI78085.1]
CBM5+GH18 (1): VCSRO102_3245 [BCI77985.1]
CBM41+CBM41+CBM48+GH13 (1): VCSRO102_0225 (PulA) [BCI75074.1]
CBM48+GH13 (2): VCSRO102_3557 (GlgX) [BCI78294.1]; VCSRO102_2615 (GlgB) [BCI77356.1]
CBM50 (4): VCSRO102_2652 (YcfS) [BCI77393.1]; VCSRO102_2214 (NlpD) [BCI77007.1]; VCSRO102_2671 (MepM) [BCI77412.1]; VCSRO102_0064 [BCI74926.1]
CBM50+CBM50+CBM50 (1): VCSRO102_2386 (AmiB) [BCI77163.1]

Name of this entry: Vibrio cholerae RIMD 2214340.